Organism: Porphyromonas uenonis 60-3. Proteins placed by automatic annotation (unreviewed entries).

Sub-pathway: 7,8-dihydroneopterin triphosphate from GTP
Step 1 of 1: GTP cyclohydrolase I (EC 3.5.4.16). Genes: folE (PORUE0001_1018, C2MB05)
  GTP + H2O = 7,8-dihydroneopterin 3'-triphosphate + formate + H(+) [RHEA:17473]

Pathway: 7,8-dihydroneopterin triphosphate biosynthesis (cofactor biosynthesis) in Porphyromonas uenonis 60-3.
